Lipoprotein biosynthesis (signal peptide cleavage) in Microlunatus flavus

Class: Protein modification. Proteins placed by automatic annotation (unreviewed entries).

Other members. Genes: lspA (SAMN05421756_104220, A0A1H9HE96)
